MapMan bin: Protein modification > phosphorylation > TKL protein kinase superfamily > URK kinase families > protein kinase (URK-3)
Species: Daucus carota
Database: MapMan bin assignment (PLAZA 5.0)
Identifier: 18.4.1.29.3
Parent bin: Protein modification > phosphorylation > TKL protein kinase superfamily > URK kinase families

Genes assigned to this bin (1):
- DCAR_002976
